EMBL GEMs Gracilibacillus lacisalsi DSM 19029: Membrane bioenergetics
Organism: Gracilibacillus lacisalsi DSM 19029
4 reactions and 11 genes.
The model file names no subsystems; reactions are grouped by the subsystem or pathway that their identifiers have in BiGG, VMH, KEGG or MetaCyc, so a group may be only a fragment of its pathway.

reaction | equation | compartment | EC | gene rule | PMID
FMN reductase  NADPH dependent | FMN + H+ + NADPH → NADP+ + Flavin mononucleotide reduced | cytosol | - | - | -
Menauinol oxidase  72 protons | 4 H+ [cytosol] + 0.5 O2 [cytosol] + Menaquinol 7 [cytosol] → H2O [cytosol] + 4 H+ [extracellular space] + Menaquinone 7 [cytosol] | several | - | WP_018933643.1 and WP_018933644.1 and WP_018933645.1 and WP_033405135.1 | -
NADH dehydrogenase  Menaquinone 7  no proton | H+ + NADH + Menaquinone 7 → NAD+ + Menaquinol 7 | cytosol | - | WP_018930815.1 or WP_018931003.1 | -
Nitrate reductase | 2 H+ [cytosol] + Nitrate [cytosol] + Menaquinol 7 [cytosol] → H2O [cytosol] + Nitrite [cytosol] + 2 H+ [extracellular space] + Menaquinone 7 [cytosol] | several | - | (WP_018934049.1 and WP_018934050.1) or (WP_018933029.1 and WP_018933030.1 and WP_018933031.1) | -